Glycolysis / Gluconeogenesis - Lysinibacillus varians
KEGG pathway lgy00010
Organism: Lysinibacillus varians (Prokaryotes > Bacteria > Bacilli > Lysinibacillus)
Genes are placed on KEGG's reference pathway by orthology. The organism may not use every step.
Class: Metabolism > Carbohydrate metabolism

Glycolysis is the process of converting glucose into pyruvate and generating small amounts of ATP (energy) and NADH (reducing power). It is a central pathway that produces important precursor metabolites: six-carbon compounds of glucose-6P and fructose-6P and three-carbon compounds of glycerone-P, glyceraldehyde-3P, glycerate-3P, phosphoenolpyruvate, and pyruvate. Acetyl-CoA, another important precursor metabolite, is produced by oxidative decarboxylation of pyruvate. When the enzyme genes of this pathway are examined in completely sequenced genomes, the reaction steps of three-carbon compounds from glycerone-P to pyruvate form a conserved core module, which is found in almost all organisms and which sometimes contains operon structures in bacterial genomes. Gluconeogenesis is a synthesis pathway of glucose from noncarbohydrate precursors. It is essentially a reversal of glycolysis with minor variations of alternative paths.

## Gluconeogenesis, oxaloacetate => fructose-6P (module M00003, complete in this genome)
1. Oxaloacetate => Phosphoenolpyruvate. ATP + Oxaloacetate <=> ADP + Phosphoenolpyruvate + CO2 (R00341, EC 4.1.1.49). Catalysed by phosphoenolpyruvate carboxykinase (ATP): T479_17995.
2. Phosphoenolpyruvate <=> 2-Phospho-D-glycerate. 2-Phospho-D-glycerate <=> Phosphoenolpyruvate + H2O (R00658, EC 4.2.1.11). Catalysed by enolase 1/2/3: eno (T479_19235).
3. 2-Phospho-D-glycerate <=> 3-Phospho-D-glycerate (R01518, EC 5.4.2.12). Catalysed by 2,3-bisphosphoglycerate-independent phosphoglycerate mutase: T479_19240.
4. 3-Phospho-D-glycerate <=> 3-Phospho-D-glyceroyl phosphate. ATP + 3-Phospho-D-glycerate <=> ADP + 3-Phospho-D-glyceroyl phosphate (R01512, EC 2.7.2.3). Catalysed by phosphoglycerate kinase: pgk (T479_19250).
5. 3-Phospho-D-glyceroyl phosphate <=> D-Glyceraldehyde 3-phosphate. D-Glyceraldehyde 3-phosphate + Orthophosphate + NAD+ <=> 3-Phospho-D-glyceroyl phosphate + NADH + H+ (R01061, EC 1.2.1.12, 1.2.1.59). Catalysed by glyceraldehyde 3-phosphate dehydrogenase (phosphorylating): gapA (T479_19255); glyceraldehyde-3-phosphate dehydrogenase (NAD(P)+) (phosphorylating): gapA (T479_17450). Alternatively: D-Glyceraldehyde 3-phosphate + Orthophosphate + NADP+ <=> 3-Phospho-D-glyceroyl phosphate + NADPH + H+ (R01063, EC 1.2.1.59). Catalysed by glyceraldehyde-3-phosphate dehydrogenase (NAD(P)+) (phosphorylating): gapA.
6. D-Glyceraldehyde 3-phosphate <=> Glycerone phosphate (R01015, EC 5.3.1.1). Catalysed by triosephosphate isomerase (TIM): tpiA (T479_19245).
7. Glycerone phosphate + D-Glyceraldehyde 3-phosphate <=> D-Fructose 1,6-bisphosphate. D-Fructose 1,6-bisphosphate <=> Glycerone phosphate + D-Glyceraldehyde 3-phosphate (R01068, EC 4.1.2.13). Catalysed by fructose-bisphosphate aldolase, class II: T479_02700.
8. D-Fructose 1,6-bisphosphate => D-Fructose 6-phosphate. D-Fructose 1,6-bisphosphate + H2O <=> D-Fructose 6-phosphate + Orthophosphate (R00762, EC 3.1.3.11). Catalysed by fructose-1,6-bisphosphatase II: glpX (T479_02715).

## Pyruvate oxidation, pyruvate => acetyl-CoA (module M00307, complete in this genome)
1. Pyruvate + Thiamin diphosphate => 2-(alpha-Hydroxyethyl)thiamine diphosphate. Pyruvate + Thiamin diphosphate <=> 2-(alpha-Hydroxyethyl)thiamine diphosphate + CO2 (R00014, EC 1.2.4.1). Catalysed by pyruvate dehydrogenase E1 component subunit alpha: T479_04155; pyruvate dehydrogenase E1 component subunit beta: T479_04160.
2. 2-(alpha-Hydroxyethyl)thiamine diphosphate + Enzyme N6-(lipoyl)lysine <=> [Dihydrolipoyllysine-residue acetyltransferase] S-acetyldihydrolipoyllysine + Thiamin diphosphate (R03270, EC 1.2.4.1). Catalysed by pyruvate dehydrogenase E1 component subunit alpha: T479_04155; pyruvate dehydrogenase E1 component subunit beta: T479_04160.
3. [Dihydrolipoyllysine-residue acetyltransferase] S-acetyldihydrolipoyllysine <=> Acetyl-CoA + Enzyme N6-(dihydrolipoyl)lysine. Acetyl-CoA + Enzyme N6-(dihydrolipoyl)lysine <=> CoA + [Dihydrolipoyllysine-residue acetyltransferase] S-acetyldihydrolipoyllysine (R02569, EC 2.3.1.12). Catalysed by pyruvate dehydrogenase E2 component (dihydrolipoyllysine-residue acetyltransferase): T479_04165.
* Alternative to steps 1-3: Pyruvate => Acetyl-CoA. Pyruvate + CoA + NAD+ <=> Acetyl-CoA + CO2 + NADH + H+ (R00209, EC 1.2.1.104). Catalysed by pyruvate dehydrogenase E1 component subunit alpha: T479_04155; pyruvate dehydrogenase E1 component subunit beta: T479_04160; dihydrolipoyl dehydrogenase: T479_03765, T479_04170, T479_14160; pyruvate dehydrogenase E2 component (dihydrolipoyllysine-residue acetyltransferase): T479_04165. Alternatively: 2 Reduced ferredoxin + Acetyl-CoA + CO2 + 2 H+ <=> 2 Oxidized ferredoxin + Pyruvate + CoA (R01196, EC 1.2.7.11). Catalysed by 2-oxoglutarate/2-oxoacid ferredoxin oxidoreductase subunit alpha: T479_05500; 2-oxoglutarate/2-oxoacid ferredoxin oxidoreductase subunit beta: T479_05505.
4. Enzyme N6-(dihydrolipoyl)lysine <=> Enzyme N6-(lipoyl)lysine. Enzyme N6-(dihydrolipoyl)lysine + NAD+ <=> Enzyme N6-(lipoyl)lysine + NADH + H+ (R07618, EC 1.8.1.4). Catalysed by dihydrolipoyl dehydrogenase: T479_03765, T479_04170, T479_14160.

## Glycolysis (Embden-Meyerhof pathway), glucose => pyruvate (module M00001, partly present)
1. alpha-D-Glucose => alpha-D-Glucose 6-phosphate. Reaction R01786 or R02189 or R09085. No gene is listed for this step.
2. alpha-D-Glucose 6-phosphate <=> D-Fructose 6-phosphate. Reaction R13199. No gene is listed for this step.
3. D-Fructose 6-phosphate => D-Fructose 1,6-bisphosphate. ATP + D-Fructose 6-phosphate <=> ADP + D-Fructose 1,6-bisphosphate (R00756, EC 2.7.1.11). Catalysed by 6-phosphofructokinase 1: T479_17540.
4. D-Fructose 1,6-bisphosphate <=> Glycerone phosphate + D-Glyceraldehyde 3-phosphate. Reaction R01068 (T479_02700), as in step 7 of module M00003.
5. Glycerone phosphate <=> D-Glyceraldehyde 3-phosphate. Reaction R01015 (tpiA), as in step 6 of module M00003.
6. D-Glyceraldehyde 3-phosphate <=> 3-Phospho-D-glyceroyl phosphate. Reaction R01061 (gapA), as in step 5 of module M00003. Alternatively: Reaction R01063 (gapA), as in step 5 of module M00003.
7. 3-Phospho-D-glyceroyl phosphate <=> 3-Phospho-D-glycerate. Reaction R01512 (pgk), as in step 4 of module M00003.
8. 3-Phospho-D-glycerate <=> 2-Phospho-D-glycerate. Reaction R01518 (T479_19240), as in step 3 of module M00003.
9. 2-Phospho-D-glycerate <=> Phosphoenolpyruvate. Reaction R00658 (eno), as in step 2 of module M00003.
10. Phosphoenolpyruvate => Pyruvate. ATP + Pyruvate <=> ADP + Phosphoenolpyruvate (R00200, EC 2.7.1.40). Catalysed by pyruvate kinase: T479_17535.

## Further reactions
* Acetyl-CoA => Acetate. ATP + Acetate + CoA <=> ADP + Acetyl-CoA + Orthophosphate (R00229, EC 6.2.1.13). Catalysed by acetate---CoA ligase (ADP-forming): T479_10970.
* Acetate => Acetyl-CoA. ATP + Acetate + CoA <=> AMP + Diphosphate + Acetyl-CoA (R00235, EC 6.2.1.1). Catalysed by acetyl-CoA synthetase: T479_22670, T479_17620, T479_17725.
* Acetaldehyde <=> Acetate. Acetaldehyde + NAD+ + H2O <=> Acetate + NADH + H+ (R00710, EC 1.2.1.3). Catalysed by aldehyde dehydrogenase (NAD+): T479_10935, T479_08870, T479_03780.
* Acetaldehyde <=> Acetate. Acetaldehyde + NADP+ + H2O <=> Acetate + NADPH + H+ (R00711, EC 1.2.1.-). Catalysed by aldehyde dehydrogenase: T479_23150.
* Ethanol <=> Acetaldehyde. Ethanol + NAD+ <=> Acetaldehyde + NADH + H+ (R00754, EC 1.1.1.1). Catalysed by alcohol dehydrogenase, propanol-preferring: adhP (T479_10840); alcohol dehydrogenase: T479_17680.

## Compounds on the reference map, across all species
Pyruvate; Acetyl-CoA; D-Glucose; Acetate; Oxaloacetate; Thiamin diphosphate; Phosphoenolpyruvate; Acetaldehyde; D-Fructose 6-phosphate; D-Glucose 1-phosphate; Glycerone phosphate; D-Glyceraldehyde 3-phosphate; (S)-Lactate; 3-Phospho-D-glycerate; beta-D-Glucose; 3-Phospho-D-glyceroyl phosphate; alpha-D-Glucose; D-Fructose 1,6-bisphosphate; Ethanol; 2-Phospho-D-glycerate; alpha-D-Glucose 6-phosphate; 2,3-Bisphospho-D-glycerate; beta-D-Glucose 6-phosphate; Salicin; 2-(alpha-Hydroxyethyl)thiamine diphosphate; Arbutin; Arbutin 6-phosphate; Salicin 6-phosphate; Enzyme N6-(lipoyl)lysine; Enzyme N6-(dihydrolipoyl)lysine; [Dihydrolipoyllysine-residue acetyltransferase] S-acetyldihydrolipoyllysine

## Modules complete in this genome
* Glycolysis, core module involving three-carbon compounds (M00002)
* Gluconeogenesis, oxaloacetate => fructose-6P (M00003)
* Pyruvate oxidation, pyruvate => acetyl-CoA (M00307)

## Related pathways
* Citrate cycle (TCA cycle); Pentose phosphate pathway; Starch and sucrose metabolism; Pyruvate metabolism; Propanoate metabolism; Carbon fixation by Calvin cycle
